# Coenzyme metabolism > tetrapyrrol biosynthesis > protoporphyrin IX formation > uroporphyrinogen III decarboxylase

Organism: Setaria italica
Source: MapMan bin assignment (PLAZA 5.0)

Genes assigned to this bin (2):
- Seita.5G231400
- Seita.9G411900

Identifier: 7.12.4.1
Parent bin: Coenzyme metabolism > tetrapyrrol biosynthesis > protoporphyrin IX formation
